Cellular senescence - Cinclus cinclus (white-throated dipper)
KEGG pathway ccic04218
Organism: Cinclus cinclus (white-throated dipper) (Eukaryotes > Animals > Birds > Passeriformes)
The steps and any description are KEGG's general ones. This genome's genes are matched to them by orthology.
Only part of this genome's gene assignments is listed here.
Class: Cellular Processes > Cell growth and death

Interactions and regulation (reference wiring, genes placed by orthology)
* Key: -> activation, -| inhibition, => induced expression, =| repressed expression, --- binding, -+- dissociation, ..> indirect effect, -/- lost interaction, ... state change.
* TGFB2/TGFB3 -> TGFBR1/TGFBR2/134047097 [TGFBR2]
* TGFBR1/TGFBR2/134047097 [TGFBR2] -> SMAD2/SMAD3
* CDK4/CDK6 --- CCND1/CCND2/CCND3
* the complex of CDK4/CDK6 + CCND1/CCND2/CCND3 -| RB1/RBL1/RBL2 (phosphorylation)
* RB1/RBL1/RBL2 -| E2F1 group (E2F1, E2F2, E2F3, E2F5, E2F4)
* E2F1 group => MYBL2; FOXM1
* MYBL2 --- LIN9 group (LIN9, LIN52, LIN54, RBBP4)
* FOXM1 --- LIN9 group
* PIK3CB group (PIK3CB, PIK3CA, PIK3CD, PIK3R3, PIK3R2, PIK3R1) -| FOXO1/FOXO3 (indirect effect)
* FOXO1/FOXO3 --- SMAD2/SMAD3
* 134055826 [MHC1] => CDKN1A (indirect effect)
* CDKN1A -| the complex of CDK2 + CCNE2/CCNE1
* the complex of CDK2 + CCNE2/CCNE1 -| RB1/RBL1/RBL2 (phosphorylation)
* SIRT1 -| FOXO3
* FOXO3 => CDKN1A
* CDKN1A -| the complex of CDK2 + CCNA2/CCNA1; the complex of CDK2 + CCNE2/CCNE1; the complex of CDK4/CDK6 + CCND1/CCND2/CCND3
* the complex of CDK4/CDK6 + CCND1/CCND2/CCND3 -| RB1/RBL1/RBL2 (phosphorylation)
* the complex of CDK2 + CCNE2/CCNE1 -| RB1/RBL1/RBL2 (phosphorylation)
* the complex of CDK2 + CCNA2/CCNA1 -> MYBL2 (phosphorylation)
* PTEN -| Phosphatidylinositol-3,4,5-trisphosphate
* Phosphatidylinositol-3,4,5-trisphosphate -> AKT3/AKT1
* AKT3/AKT1 -| FOXO3; TSC1/TSC2 (phosphorylation)
* TSC1/TSC2 -| RHEB
* RHEB -> MTOR
* the complex of SMAD2/SMAD3 + FOXO1/FOXO3 => CDKN1A
* CDK2 --- CCNE2/CCNE1
* KRAS group (KRAS, NRAS, RRAS2, MRAS, HRAS) -> PIK3CB group; RASSF5; RAF1
* KRAS group -> Hydroxyl radical/Hydrogen peroxide
* PIK3CB group -> Phosphatidylinositol-3,4,5-trisphosphate
* RASSF5 -> HIPK2 group (HIPK2, HIPK3, HIPK4, HIPK1); PPP1CB/PPP1CA/PPP1CC
* PPP1CB/PPP1CA/PPP1CC -> RB1/RBL1/RBL2 (dephosphorylation)
* RAF1 -> MAP2K1/MAP2K2 (phosphorylation)
* MAP2K1/MAP2K2 -> MAPK1 (phosphorylation)
* MAPK1 -> ETS1; MAPK11 group (MAPK11, MAPK12, MAPK13, MAPK14) (phosphorylation)
* Hydroxyl radical/Hydrogen peroxide -> MAP2K3/MAP2K6
* MAP2K3/MAP2K6 -> MAPK11 group (phosphorylation)
* the complex of RASSF5 + BTRC/FBXW11 -| MDM2
* the complex of MRE11 + RAD50 + NBN --- RAD50
* the complex of MRE11 + RAD50 + NBN -> ATM (phosphorylation)
* ATM -| SQSTM1
* ATM -> CHEK2 (phosphorylation)
* SQSTM1 -| GATA4
* GATA4 => TRAF3IP2
* TRAF3IP2 -> NFKB1/RELA (indirect effect)
* the complex of RAD9A/RAD9B + RAD1 + HUS1 --- RAD1
* the complex of RAD9A/RAD9B + RAD1 + HUS1 -> ATR (phosphorylation)
* ATR -> CHEK1 (phosphorylation)
* ATR -| SQSTM1
* CHEK1 -| CDC25A (phosphorylation)
* CDC25A -> the complex of CDK1 + CCNB2/CCNB3; the complex of CDK2 + CCNE2/CCNE1; the complex of CDK4/CDK6 + CCND1/CCND2/CCND3
* the complex of CDK2 + CCNE2/CCNE1 -| RB1/RBL1/RBL2 (phosphorylation)
* the complex of CDK4/CDK6 + CCND1/CCND2/CCND3 -| RB1/RBL1/RBL2 (phosphorylation)
* GADD45A/GADD45B/GADD45G -| the complex of CDK1 + CCNB2/CCNB3
* CDK2 --- CCNA2/CCNA1
* CDK1 --- CCNB2/CCNB3
* Sirolimus -| MTOR
* MTOR -| EIF4EBP1 (phosphorylation)
* MAPKAPK2 -| ZFP36L2/ZFP36L1 (phosphorylation)
* Calcium cation -> CALM2/CALM1/134043293 [CALM]; CAPN11/CAPN2/134055623 [CAPN1]
* CALM2/CALM1/134043293 [CALM] -> PPP3CA group (PPP3CA, PPP3CB, PPP3CC, PPP3R1)
* PPP3CA group -> NFATC1/NFATC2/NFATC3 (dephosphorylation)
* SLC25A6/SLC25A4/SLC25A5 --- the complex of SLC25A6/SLC25A4/SLC25A5 + VDAC1/VDAC2/VDAC3 + PPID

Genes
* PIK3CB (134047620): (RefSeq) phosphatidylinositol 4,5-bisphosphate 3-kinase catalytic subunit beta isoform [K00922; EC 2.7.1.153]
* PIK3CA (134047947): (RefSeq) phosphatidylinositol 4,5-bisphosphate 3-kinase catalytic subunit alpha isoform [K00922; EC 2.7.1.153]
* PIK3CD (134052955): (RefSeq) phosphatidylinositol 4,5-bisphosphate 3-kinase catalytic subunit delta isoform isoform X1 [K00922; EC 2.7.1.153]
* PTEN (134046004): (RefSeq) phosphatidylinositol 3,4,5-trisphosphate 3-phosphatase and dual-specificity protein phosphatase PTEN [K01110; EC 3.1.3.16, 3.1.3.48, 3.1.3.67]
* CAPN11 (134042115): (RefSeq) calpain-11 [K01367; EC 3.4.22.52]
* 134055623: LOW QUALITY PROTEIN: calpain-1 catalytic subunit-like [K01367; EC 3.4.22.52]
* CDK1 (134046012): (RefSeq) cyclin-dependent kinase 1 [K02087; EC 2.7.11.22, 2.7.11.23]
* CDK4 (134054832): (RefSeq) cyclin-dependent kinase 4 [K02089; EC 2.7.11.22]
* CDK6 (134045233): (RefSeq) cyclin-dependent kinase 6 isoform X1 [K02091; EC 2.7.11.22]
* CALM2 (134042664): calmodulin [K02183]
* 134043293: calmodulin [K02183]
* CALM1 (134045631): calmodulin [K02183]
* CDK2 (134054946): (RefSeq) cyclin-dependent kinase 2 isoform X1 [K02206; EC 2.7.11.22]
* CHEK1 (134053650): (RefSeq) serine/threonine-protein kinase Chk1 isoform X1 [K02216; EC 2.7.11.1]
* NFKB1 (134044035): nuclear factor NF-kappa-B p105 subunit [K02580]
* PIK3R3 (134046964): phosphoinositide-3-kinase regulatory subunit alpha/beta/delta [K02649]
* PIK3R2 (134054260): phosphoinositide-3-kinase regulatory subunit alpha/beta/delta [K02649]
* PIK3R1 (134057041): phosphoinositide-3-kinase regulatory subunit alpha/beta/delta [K02649]
* ETS1 (134053519): C-ets-1 [K02678]
* RAD1 (134056547): (RefSeq) cell cycle checkpoint protein RAD1 [K02830; EC 3.1.11.2]
* HRAS (134044786): GTPase HRas [K02833]
* BTRC (134046464): F-box and WD-40 domain protein 1/11 [K03362]
* FBXW11 (134049535): F-box and WD-40 domain protein 1/11 [K03362]
* CAPN2 (134041972): (RefSeq) calpain-2 catalytic subunit [K03853; EC 3.4.22.53]
* PPP3CA (134044557): (RefSeq) protein phosphatase 3 catalytic subunit alpha isoform X1 [K04348; EC 3.1.3.16]
* PPP3CB (134046459): (RefSeq) serine/threonine-protein phosphatase 2B catalytic subunit beta isoform isoform X1 [K04348; EC 3.1.3.16]
* PPP3CC (134054802): (RefSeq) serine/threonine-protein phosphatase 2B catalytic subunit gamma isoform isoform X1 [K04348; EC 3.1.3.16]
* RAF1 (134048804): (RefSeq) RAF proto-oncogene serine/threonine-protein kinase isoform X1 [K04366; EC 2.7.11.1]
* MAP2K1 (134049356): (RefSeq) dual specificity mitogen-activated protein kinase kinase 1 [K04368; EC 2.7.12.2]
* MAP2K2 (134054283): (RefSeq) dual specificity mitogen-activated protein kinase kinase 2 isoform X1 [K04369; EC 2.7.12.2]
* MAPK1 (134050762): (RefSeq) mitogen-activated protein kinase 1 [K04371; EC 2.7.11.24]
* MYC (134043428): Myc proto-oncogene protein [K04377]
* TGFBR2 (134046201): (RefSeq) TGF-beta receptor type-2 [K04388; EC 2.7.11.30]
* 134047097: TGF-beta receptor type-2-like [K04388; EC 2.7.11.30]
* GADD45A (134046669): growth arrest and DNA-damage-inducible protein [K04402]
* GADD45B (134054534): growth arrest and DNA-damage-inducible protein [K04402]
* GADD45G (134056701): growth arrest and DNA-damage-inducible protein [K04402]
* MAP2K3 (134050683): (RefSeq) dual specificity mitogen-activated protein kinase kinase 3 isoform X1 [K04432; EC 2.7.12.2]
* MAP2K6 (134052000): (RefSeq) dual specificity mitogen-activated protein kinase kinase 6 [K04433; EC 2.7.12.2]
* MAPK11 (134043034): (RefSeq) mitogen-activated protein kinase 11 [K04441; EC 2.7.11.24]
* MAPK12 (134043510): (RefSeq) mitogen-activated protein kinase 12 isoform X1 [K04441; EC 2.7.11.24]
* MAPK13 (134054227): (RefSeq) mitogen-activated protein kinase 13 isoform X1 [K04441; EC 2.7.11.24]
* MAPK14 (134054228): (RefSeq) mitogen-activated protein kinase 14 isoform X1 [K04441; EC 2.7.11.24]
* MAPKAPK2 (134054057): (RefSeq) MAP kinase-activated protein kinase 2 [K04443; EC 2.7.11.1]
* NFATC1 (134052963): nuclear factor of activated T-cells, cytoplasmic 1 [K04446]
* AKT3 (134042645): (RefSeq) RAC-gamma serine/threonine-protein kinase [K04456; EC 2.7.11.1]
* AKT1 (134045155): (RefSeq) RAC-alpha serine/threonine-protein kinase [K04456; EC 2.7.11.1]
* SMAD2 (134056125): mothers against decapentaplegic homolog 2 [K04500]
* CCND1 (134045852): G1/S-specific cyclin-D1 [K04503]
* TGFBR1 (134047324): (RefSeq) TGF-beta receptor type-1 isoform X1 [K04674; EC 2.7.11.30]
* RBL1 (134051175): retinoblastoma-like protein 1 [K04681]
* E2F5 (134042476): transcription factor E2F4/5 [K04682]
* E2F4 (134048332): transcription factor E2F4/5 [K04682]
* ATM (134041189): (RefSeq) LOW QUALITY PROTEIN: serine-protein kinase ATM [K04728; EC 2.7.11.1]
* RELA (134055640): transcription factor p65 [K04735]
* CACNA1D (134048836): voltage-dependent calcium channel L type alpha-1D [K04851]
* ITPR1 (134048833): inositol 1,4,5-triphosphate receptor type 1 [K04958]
* ITPR2 (134043475): inositol 1,4,5-triphosphate receptor type 2 [K04959]
* ITPR3 (134054167): inositol 1,4,5-triphosphate receptor type 3 [K04960]
* TRPV4 (134050911): transient receptor potential cation channel subfamily V member 4 [K04973]
* TRPM7 (134049304): (RefSeq) transient receptor potential cation channel subfamily M member 7 isoform X1 [K04982; EC 2.7.11.1]
* IL6 (134049376): interleukin 6 [K05405]
* VDAC1 (134049733): voltage-dependent anion channel protein 1 [K05862]
* SLC25A6 (134041299): solute carrier family 25 (mitochondrial adenine nucleotide translocator), member 4/5/6/31 [K05863]
* SLC25A4 (134043969): solute carrier family 25 (mitochondrial adenine nucleotide translocator), member 4/5/6/31 [K05863]
* SLC25A5 (134050038): solute carrier family 25 (mitochondrial adenine nucleotide translocator), member 4/5/6/31 [K05863]
* PPID (134044491): (RefSeq) peptidyl-prolyl cis-trans isomerase D [K05864; EC 5.2.1.8]
* PPP3R1 (134042768): serine/threonine-protein phosphatase 2B regulatory subunit [K06268]
* PPP1CB (134042663): (RefSeq) serine/threonine-protein phosphatase PP1-beta catalytic subunit isoform X1 [K06269; EC 3.1.3.16]
* PPP1CA (134044763): (RefSeq) serine/threonine-protein phosphatase PP1-alpha catalytic subunit isoform X1 [K06269; EC 3.1.3.16]
* PPP1CC (134050785): (RefSeq) serine/threonine-protein phosphatase PP1-gamma catalytic subunit [K06269; EC 3.1.3.16]
* RB1 (134041244): retinoblastoma-associated protein [K06618]
* E2F3 (134057909): transcription factor E2F3 [K06620]
* CDKN1A (134054101): cyclin-dependent kinase inhibitor 1A [K06625]
* CCNE2 (134042628): G1/S-specific cyclin-E1 [K06626]
* CCNE1 (134048321): G1/S-specific cyclin-E1 [K06626]
* CCNA2 (134044669): cyclin-A [K06627]
* CCNA1 (134057721): cyclin-A [K06627]
* ATR (134047698): (RefSeq) serine/threonine-protein kinase ATR isoform X1 [K06640; EC 2.7.11.1]
* CHEK2 (134051009): (RefSeq) serine/threonine-protein kinase Chk2 [K06641; EC 2.7.11.1]
* MDM2 (134043553): (RefSeq) E3 ubiquitin-protein ligase Mdm2 isoform X1 [K06643; EC 2.3.2.27]
* CDC25A (134051680): (RefSeq) M-phase inducer phosphatase 1 [K06645; EC 3.1.3.48]
* 134055826: MHC class I antigen [K06751]
* FOXO1 (134041228): forkhead box protein O1 [K07201]
* MTOR (134052757): (RefSeq) serine/threonine-protein kinase mTOR [K07203; EC 2.7.11.1]
* EIF4EBP1 (134054683): eukaryotic translation initiation factor 4E binding protein 1 [K07205]
* TSC1 (134051660): tuberous sclerosis 1 [K07206]
* TSC2 (134050414): tuberous sclerosis 2 [K07207]
* RHEB (134044455): Ras homolog enriched in brain [K07208]
* KRAS (134043476): GTPase KRas [K07827]
* NRAS (134054233): GTPase NRas [K07828]
* RRAS2 (134044860): Ras-related protein R-Ras2 [K07830]
* MRAS (134047145): Ras-related protein M-Ras [K07831]
* RASSF5 (134054022): Ras association domain-containing protein 5 [K08015]
* HIPK2 (134043751): (RefSeq) homeodomain-interacting protein kinase 2 [K08826; EC 2.7.11.1]
* HIPK3 (134044832): (RefSeq) homeodomain-interacting protein kinase 3 [K08826; EC 2.7.11.1]
* HIPK4 (134052771): (RefSeq) homeodomain-interacting protein kinase 4 [K08826; EC 2.7.11.1]
* HIPK1 (134054211): (RefSeq) homeodomain-interacting protein kinase 1 isoform X1 [K08826; EC 2.7.11.1]
* GATA4 (134041555): GATA-binding protein 4 [K09183]
* E2F2 (134053797): transcription factor E2F2 [K09389]
* FOXM1 (134056783): forkhead box protein M [K09406]
* FOXO3 (134042486): forkhead box protein O3 [K09408]
* 134044729: interleukin-8-like [K10030]
* IGFBP3 (134047271): insulin-like growth factor-binding protein 3 [K10138]
* CCND2 (134042995): G1/S-specific cyclin-D2 [K10151]
* CCND3 (134054029): G1/S-specific cyclin-D3 [K10152]
* RBBP4 (134053714): histone-binding protein RBBP4 [K10752]
* MRE11 (134041178): double-strand break repair protein MRE11 [K10865]
* RAD50 (134049557): DNA repair protein RAD50 [K10866; EC 3.6.-.-]
* NBN (134050028): nibrin [K10867]
* HUS1 (134047252): HUS1 checkpoint protein [K10903]
* RAD9A (134044762): (RefSeq) cell cycle checkpoint control protein RAD9A [K10994; EC 3.1.11.2]
* RAD9B (134050783): cell cycle checkpoint control protein RAD9B [K10995]
* SIRT1 (134046416): (RefSeq) NAD-dependent protein deacetylase sirtuin-1 isoform X1 [K11411; EC 2.3.1.286]
* TGFB2 (134042694): transforming growth factor beta-2 [K13376]
* TGFB3 (134044899): transforming growth factor beta-3 [K13377]
* SQSTM1 (134049580): sequestosome 1 [K14381]
* VDAC2 (134046032): voltage-dependent anion channel protein 2 [K15040]
* VDAC3 (134054595): voltage-dependent anion channel protein 3 [K15041]
* RBL2 (134048515): retinoblastoma-like protein 2 [K16332]
* NFATC2 (134051192): nuclear factor of activated T-cells, cytoplasmic 2 [K17332]
* NFATC3 (134048177): nuclear factor of activated T-cells, cytoplasmic 3 [K17333]
* E2F1 (134051497): transcription factor E2F1 [K17454]
* ZFP36L2 (134042673): butyrate response factor [K18753]
* ZFP36L1 (134044985): butyrate response factor [K18753]
* MCU (134046027): calcium uniporter protein, mitochondrial [K20858]
* TRAF3IP2 (134041771): adaptor protein CIKS [K21124]
* MYBL2 (134051372): myb-related protein B [K21769]
* CCNB2 (134049037): G2/mitotic-specific cyclin-B2 [K21770]
* CCNB3 (134050173): G2/mitotic-specific cyclin-B3 [K21771]
* LIN9 (134042198): protein lin-9 [K21773]
* LIN52 (134045466): protein lin-52 [K21775]
* LIN54 (134044056): protein lin-54 [K21776]
* SMAD3 (134049045): mothers against decapentaplegic homolog 3 [K23605]
